Organism: Marchantia polymorpha
Source: MapMan bin assignment (PLAZA 5.0)

Genes assigned to this bin (37):
Mapoly0161s0011, Mapoly0061s0098, Mapoly0178s0007, Mapoly0090s0012, Mapoly0090s0011, Mapoly0022s0139, Mapoly0137s0020, Mapoly0050s0035, Mapoly0024s0046, Mapoly0085s0053, Mapoly0006s0158, Mapoly0085s0014, Mapoly0118s0014, Mapoly0105s0025, Mapoly0178s0009, Mapoly0058s0021, Mapoly0125s0001, Mapoly0002s0190, Mapoly0118s0017, Mapoly0118s0015, Mapoly0050s0033, Mapoly0019s0184, Mapoly0131s0018, Mapoly0050s0034, Mapoly0085s0015,
Mapoly0002s0243, Mapoly0085s0052, Mapoly0022s0142, Mapoly0061s0082, Mapoly0085s0011, Mapoly0022s0134, Mapoly0085s0051, Mapoly0022s0143, Mapoly0107s0006, Mapoly0085s0061, Mapoly0058s0020, Mapoly0137s0021

MapMan bin: Cell wall organisation > cell wall proteins > expansin activities > alpha-class expansin
Identifier: 21.4.2.1
Parent bin: Cell wall organisation > cell wall proteins > expansin activities
